Carbohydrate-active enzymes of one genome, by CAZy family (locus or protein name [GenBank protein]).
Glycoside Hydrolases (GH) in 78 proteins; GlycosylTransferases (GT) in 51 proteins; Polysaccharide Lyases (PL) in 6 proteins; Carbohydrate Esterases (CE) in 12 proteins; Carbohydrate-Binding Modules (CBM) in 22 proteins

GH1 (1): CA267_007580 [QJR80650.1]
GH1+GT4 (1): CA267_013345 [QJR81681.1]
GH2 (4): CA267_003750 [QJR79958.1]; CA267_011050 [QJR81279.1]; CA267_004915 [QJR82741.1]; CA267_011345 [QJR82832.1]
GH3 (6): CA267_008085 [QJR80740.1]; CA267_007845 (NagZ) [QJR80698.1]; CA267_007665 [QJR80666.1]; CA267_011555 [QJR82834.1]; CA267_006680 [QJR80480.1]; CA267_010320 [QJR81145.1]
GH5+CBM6 (1): CA267_011535 [QJR81364.1]
GH5+CBM6+CBM13 (1): CA267_007920 [QJR80710.1]
GH9 (1): CA267_011300 [QJR81321.1]
GH10 (1): CA267_011265 [QJR81315.1]
GH13 (6): CA267_012575 [QJR81546.1]; CA267_018165 [QJR82541.1]; CA267_018150 [QJR82538.1]; CA267_018155 [QJR82539.1]; CA267_016275 [QJR82195.1]; CA267_000540 [QJR79390.1]
GH16 (2): CA267_008080 [QJR80739.1]; CA267_018105 [QJR82933.1]
GH16+CBM32+CBM56+CBM6 (1): CA267_007760 [QJR80683.1]
GH20 (1): CA267_006545 [QJR80455.1]
GH23 (2): CA267_006360 [QJR82765.1]; CA267_014000 (MltF) [QJR81792.1]
GH23+CBM50+CBM50+CBM50 (1): CA267_016615 [QJR82258.1]
GH28 (2): CA267_004880 [QJR80156.1]; CA267_010125 [QJR81109.1]
GH30 (1): CA267_011530 [QJR81363.1]
GH31 (1): CA267_016750 [QJR82281.1]
GH35 (1): CA267_016745 [QJR82280.1]
GH37 (1): CA267_011425 (TreF) [QJR81342.1]
GH43 (11): CA267_010920 [QJR81257.1]; CA267_008930 [QJR80893.1]; CA267_003755 [QJR79959.1]; CA267_010925 [QJR81258.1]; CA267_010975 [QJR82822.1]; CA267_014710 [QJR81917.1]; CA267_010970 [QJR81266.1]; CA267_010945 [QJR82821.1]; CA267_011335 [QJR82831.1]; CA267_011085 [QJR81285.1]; CA267_003745 [QJR82722.1]
GH43+CBM13+CBM13 (1): CA267_010855 [QJR81245.1]
GH43+CBM91 (2): CA267_011325 [QJR81326.1]; CA267_010135 [QJR82812.1]
GH43+GH2 (1): CA267_011040 [QJR81278.1]
GH51 (1): CA267_010915 [QJR81256.1]
GH67 (1): CA267_011375 [QJR81332.1]
GH73 (1): CA267_014110 (FlgJ) [QJR81809.1]
GH77 (1): CA267_017610 (MalQ) [QJR82439.1]
GH93+CBM13+CBM13 (1): CA267_003760 [QJR79960.1]
GH95 (2): CA267_016730 [QJR82277.1]; CA267_010460 [QJR81170.1]
GH97 (1): CA267_013195 [QJR81653.1]
GH103 (2): CA267_016320 [QJR82203.1]; CA267_007355 [QJR80606.1]
GH105 (1): CA267_010140 [QJR81111.1]
GH115 (1): CA267_011330 [QJR82830.1]
GH130 (1): CA267_016825 [QJR82293.1]
GH140 (1): CA267_007885 [QJR80704.1]
GH146 (1): CA267_010950 [QJR81262.1]
GH158 (1): CA267_002530 [QJR79749.1]
GH171 (1): CA267_006600 [QJR80465.1]
GH182 (1): CA267_011035 [QJR82823.1]
GH186 (1): CA267_008570 [QJR82792.1]
GHnc (4): CA267_003525 [QJR79919.1]; CA267_000095 [QJR79310.1]; CA267_017720 [QJR82461.1]; CA267_000850 (MltG) [QJR79446.1]
GT1 (1): CA267_010740 [QJR81222.1]
GT2 (17): CA267_005065 [QJR80189.1]; CA267_008565 (MdoH) [QJR80829.1]; CA267_013215 [QJR81657.1]; CA267_009550 [QJR81006.1]; CA267_015015 [QJR81968.1]; CA267_014245 [QJR81836.1]; CA267_014255 [QJR81837.1]; CA267_012470 [QJR81536.1]; CA267_013780 [QJR82875.1]; CA267_012185 [QJR81486.1]; CA267_013785 [QJR81752.1]; CA267_015065 [QJR81978.1]; CA267_012455 [QJR81533.1]; CA267_009210 [QJR80943.1]; CA267_009555 [QJR81007.1]; CA267_014270 [QJR81840.1]; CA267_018725 [QJR82639.1]
GT2+GT4 (1): CA267_012460 [QJR81534.1]
GT4 (13): CA267_015025 [QJR81970.1]; CA267_005000 [QJR80178.1]; CA267_015045 [QJR81974.1]; CA267_004995 [QJR82742.1]; CA267_015040 [QJR81973.1]; CA267_007260 [QJR80587.1]; CA267_012510 [QJR81537.1]; CA267_007420 [QJR80619.1]; CA267_005080 [QJR80192.1]; CA267_012925 [QJR81607.1]; CA267_005090 [QJR80194.1]; CA267_015095 [QJR81984.1]; CA267_004890 [QJR80158.1]
GT5 (1): CA267_011170 (GlgA) [QJR82827.1]
GT9 (2): CA267_009710 [QJR81032.1]; CA267_009705 [QJR81031.1]
GT19 (1): CA267_013955 (LpxB) [QJR81783.1]
GT28 (1): CA267_004120 (MurG) [QJR80024.1]
GT30 (1): CA267_007415 [QJR80618.1]
GT35 (1): CA267_002105 [QJR79676.1]
GT45+GT93 (1): CA267_012420 [QJR81528.1]
GT51 (2): CA267_007050 [QJR80547.1]; CA267_007315 (MrcB) [QJR80598.1]
GT56 (1): CA267_014315 [QJR81849.1]
GT81 (1): CA267_000535 [QJR79389.1]
GT119 (2): CA267_004125 (FtsW) [QJR80025.1]; CA267_017725 (RodA) [QJR82462.1]
GTnc (2): CA267_001140 (fragment) [QJR82692.1]; CA267_014210 (PseG) [QJR81829.1]
PL1 (3): CA267_008210 [QJR80761.1]; CA267_010160 (fragment) [QJR81114.1]; CA267_010165 (fragment) [QJR81115.1]
PL1+CBM13 (1): CA267_016685 [QJR82270.1]
PL11 (1): CA267_011865 (fragment) [QJR81423.1]
CE2 (1): CA267_017285 [QJR82378.1]
CE4 (1): CA267_001400 (PuuE) [QJR79543.1]
CE8 (2): CA267_014755 [QJR82890.1]; CA267_010120 [QJR82811.1]
CE8+PL1 (1): CA267_008220 [QJR80763.1]
CE9 (2): CA267_006510 (NagA) [QJR80449.1]; CA267_013490 (NagA) [QJR82866.1]
CE11 (1): CA267_004090 (LpxC) [QJR80019.1]
CE12 (2): CA267_010155 [QJR81113.1]; CA267_010150 [QJR82813.1]
CE20 (2): CA267_011305 [QJR81322.1]; CA267_016800 [QJR82288.1]
CBM6 (1): CA267_018720 [QJR82638.1]
CBM41+CBM48+GH13 (1): CA267_018100 [QJR82932.1]
CBM48+GH13 (3): CA267_017615 (GlgB) [QJR82440.1]; CA267_005920 [QJR80344.1]; CA267_017620 (GlgX) [QJR82441.1]
CBM50 (3): CA267_009500 [QJR80998.1]; CA267_006305 [QJR80414.1]; CA267_011635 [QJR81382.1]
CBMnc (1): CA267_007535 [QJR80641.1]

Name of this entry: Alteromonas pelagimontana 5.12.